Glycerophospholipid metabolism in Anaerocolumna cellulosilytica

Class: Membrane lipid metabolism. Proteins placed by automatic annotation (unreviewed entries).

Member: glycerol-3-phosphate dehydrogenase [NAD(P)(+)] (EC 1.1.1.94); glycerol-3-phosphate dehydrogenase (NAD(+)) (EC 1.1.1.8). Genes: gpsA (acsn021_26430, A0A6S6QWS6)
  sn-glycerol 3-phosphate + NAD(+) = dihydroxyacetone phosphate + NADH + H(+) [RHEA:11092]
  sn-glycerol 3-phosphate + NADP(+) = dihydroxyacetone phosphate + NADPH + H(+) [RHEA:11096]
